Styrene degradation in Paenibacillus ottowii
Subsystem of 2315729.3 (emmamglass/ProbioticsAndWomensHealth), a genome-scale metabolic model of Paenibacillus ottowii. It holds 4 reactions and 9 genes.
The model file names no subsystems; reactions are grouped by the subsystem or pathway that their identifiers have in BiGG, VMH, KEGG or MetaCyc, so a group may be only a fragment of its pathway.
Identifiers like bue:BRPE67_BCDS12670 are KEGG genes, often of other species, which seem to stand in for this genome's matching genes.

- Benzyl cyanide + H2O <-> 2-Phenylacetamide in the cytosol. 2-phenylacetamide hydro-lyase (nitrile-forming) (EC 4.2.1.84), encoded by bue:BRPE67_BCDS12670.
- Vinyl cyanide + H2O <-> Acrylamide in the cytosol. Nitrile hydratase (EC 4.2.1.84), encoded by bue:BRPE67_BCDS12670.
- Acrylamide + H2O -> NH3 + Acrylate in the cytosol. Acrylamidase (EC 3.5.1.4), encoded by ppm:PPSC2_12215 or paee:R70331_07235 or pbd:PBOR_08270 or lagg:B0E33_10030 or fbt:D770_25305 or vei:Veis_0353 or mvq:MYVA_1393.
- 3-Vinylcatechol + O2 -> 2-Hydroxy-6-oxoocta-2,4,7-trienoate + H+ in the cytosol. rxn03704 (EC 1.13.11.2), encoded by ppm:PPSC2_13095.

Genes: ppm:PPSC2_12215, paee:R70331_07235, pbd:PBOR_08270, lagg:B0E33_10030, fbt:D770_25305, vei:Veis_0353, mvq:MYVA_1393, bue:BRPE67_BCDS12670, ppm:PPSC2_13095